Organism: Methylobacterium nodulans ORS 2060. Proteins placed by automatic annotation (unreviewed entries).

Sub-pathway: AMP from IMP
Step 2 of 2: adenylosuccinate lyase (EC 4.3.2.2). Genes: Mnod_7577 (B8IPM1)
  N(6)-(1,2-dicarboxyethyl)-AMP = fumarate + AMP [RHEA:16853]
  (2S)-2-[5-amino-1-(5-phospho-beta-D-ribosyl)imidazole-4-carboxamido]succinate = 5-amino-1-(5-phospho-beta-D-ribosyl)imidazole-4-carboxamide + fumarate [RHEA:23920]

Pathway: AMP biosynthesis via de novo pathway (purine metabolism) in Methylobacterium nodulans ORS 2060.
